One subsystem of EMBL GEMs Olsenella scatoligenes SK9K4, a genome-scale metabolic model of Olsenella scatoligenes SK9K4: 8 reactions and 1 gene.
The model file names no subsystems; reactions are grouped by the subsystem or pathway that their identifiers have in BiGG, VMH, KEGG or MetaCyc, so a group may be only a fragment of its pathway.

1. 1,4-alpha-D-glucan transport via diffusion (extracellular to periplasm) irreversible, EC 2.4.1.161
   1,4-alpha-D-glucan [extracellular space] => 1,4-alpha-D-glucan [periplasm]

2. 3OXOADPt LPAREN ex RPAREN
   3-Oxoadipate [extracellular space] <=> 3-Oxoadipate [periplasm]

3. Arsenate transporter (extracellular to periplasm)
   Arsenate [extracellular space] <=> Arsenate [periplasm]

4. Benzyl alcohol transport via diffusion (extraorganism to periplasm)
   Benzyl alcohol [periplasm] <=> Benzyl alcohol [extracellular space]

5. Fe-enterobactin transport via ton system (extracellular)
   Fe-enterobactin [extracellular space] + H+ [periplasm] => H+ [cytosol] + Fe-enterobactin [periplasm]

6. Guanine transport via diffusion (extracellular to periplasm)
   Guanine [extracellular space] <=> Guanine [periplasm]

7. 4-hydroxyphenylacetate transport via diffusion (extracellular to periplasm)
   4-Hydroxyphenylacetate [extracellular space] <=> 4-Hydroxyphenylacetate [periplasm]
   Genes: WP_059054586.1

8. Salmochelin S4 Fe III transport via ton system extracellular
   H+ [periplasm] + Salmochelin-S4-Fe-III [extracellular space] => H+ [cytosol] + Salmochelin-S4-Fe-III [periplasm]

Subsystem: Transport, Outer Membrane